Root elongation

Organism: Solanum tuberosum
Source: Plant Reactome R-STU-9675508

Inferred computationally, by protein orthology, from the curated rice pathway; names of forms and residue numbers follow that pathway's proteins.

Part of: Root structure development

Steps (the source gives no order):

Step 1: Expression of ARF1
Outputs: Homologues of ARF1
Takes place in: nucleoplasm
Where:
  Homologues of ARF1 = any of LOC102587577, PGSC0003DMG400000118, LOC102605272

Step 2: Expression of MKK4
Outputs: PGSC0003DMG400009183
Takes place in: nucleoplasm

Step 3: Expression of MKK5
Outputs: PGSC0003DMG400009183
Takes place in: mitochondrial matrix

Step 4: Expression of MPK3
Outputs: PGSC0003DMG400030058
Takes place in: nucleoplasm
Positive regulators: IAA
Where:
  IAA = indole-3-acetic acid

Participating genes (5): LOC102587577, LOC102605272, PGSC0003DMG400000118, PGSC0003DMG400009183, PGSC0003DMG400030058